S-adenosyl-L-methionine biosynthesis in Fructobacillus ficulneus

Class: Amino-acid biosynthesis. Proteins placed by automatic annotation (unreviewed entries).

Sub-pathway: S-adenosyl-L-methionine from L-methionine
Step 1 of 1: methionine adenosyltransferase (EC 2.5.1.6). Genes: metK (FFIC_231620, A0A0K8MGL3)
  L-methionine + ATP + H2O = S-adenosyl-L-methionine + phosphate + diphosphate [RHEA:21080]
